Tetrahydrofolate interconversion in Desulfofundulus thermosubterraneus DSM 16057

Class: One-carbon metabolism. Proteins placed by automatic annotation (unreviewed entries).

Member: glycine hydroxymethyltransferase (EC 2.1.2.1). Genes: glyA (SAMN02745219_02054, A0A1M6HMU9)
  (6R)-5,10-methylene-5,6,7,8-tetrahydrofolate + glycine + H2O = (6S)-5,6,7,8-tetrahydrofolate + L-serine [RHEA:15481]
Member: methylenetetrahydrofolate reductase (NADH) (EC 1.5.1.54); methylenetetrahydrofolate reductase [NAD(P)H] (EC 1.5.1.20). Genes: SAMN02745219_00964 (A0A1M6DLP4)
  (6S)-5-methyl-5,6,7,8-tetrahydrofolate + NAD(+) = (6R)-5,10-methylene-5,6,7,8-tetrahydrofolate + NADH + H(+) [RHEA:19821]
Member: formate--tetrahydrofolate ligase (EC 6.3.4.3). Genes: fhs (SAMN02745219_01048, A0A1M6DXT7)
  (6S)-5,6,7,8-tetrahydrofolate + formate + ATP = (6R)-10-formyltetrahydrofolate + ADP + phosphate [RHEA:20221]
Member: methenyltetrahydrofolate cyclohydrolase (EC 3.5.4.9); methylenetetrahydrofolate dehydrogenase (NADP(+)) (EC 1.5.1.5). Genes: folD (SAMN02745219_02208, A0A1M6I5N1)
  (6R)-5,10-methenyltetrahydrofolate + H2O = (6R)-10-formyltetrahydrofolate + H(+) [RHEA:23700]
  (6R)-5,10-methylene-5,6,7,8-tetrahydrofolate + NADP(+) = (6R)-5,10-methenyltetrahydrofolate + NADPH [RHEA:22812]
